Chloroalkane and chloroalkene degradation in unclassified Catabacter (metagenomic species pangenome msp_0613)
Subsystem of Gut microbiome atlas model msp_0613, a genome-scale metabolic model of unclassified Catabacter (metagenomic species pangenome msp_0613). It holds 5 reactions.
The model file names no subsystems; reactions are grouped by the subsystem or pathway that their identifiers have in BiGG, VMH, KEGG or MetaCyc, so a group may be only a fragment of its pathway.

1. Chloroacetaldehyde:NAD+ oxidoreductase (rxn03598), EC 1.2.1.3
   H2O + NAD + 2-Chloroethanal -> NADH + 2 H+ + Chloroacetic acid  (cytosol)

2. trans-3-Chloro-2-propene-1-ol:NAD+ oxidoreductase (rxn14054), EC 1.1.1.1
   NAD + trans-3-Chloro-2-propene-1-ol <-> NADH + H+ + 3-Chloroallyl aldehyde  (cytosol)

3. rxn03552, EC 1.2.1.3
   H2O + 3-Chloroallyl aldehyde -> 3 H+ + trans-3-Chloroacrylic acid  (cytosol)

4. cis-3-Chloro-2-propene-1-ol:NAD+ oxidoreductase (rxn14089), EC 1.1.1.1
   NAD + cis-3-Chloro-2-propene-1-ol <-> NADH + H+ + cis-3-Chloroallyl aldehyde  (cytosol)

5. rxn06890, EC 1.2.1.3
   H2O + cis-3-Chloroallyl aldehyde -> 3 H+ + cis-3-Chloroacrylic acid  (cytosol)